# Autoimmune thyroid disease - Phodopus roborovskii (desert hamster)
KEGG pathway prob05320
Organism: Phodopus roborovskii (desert hamster) (Eukaryotes > Animals > Mammals > Rodents)
Derived from the reference map by orthology, which does not show that the pathway is active here.
Class: Human Diseases > Immune disease

Interactions and regulation (reference wiring, genes placed by orthology):
Cd80/Cd86 activates Cd28.
Faslg activates Fas.
Cd40lg activates Cd40.
Cd86 activates Cd28.

Genes:
Tpo (127234369): thyroid peroxidase [K00431; EC 1.11.1.8]
127230350: granzyme B [K01353; EC 3.4.21.79]
Cd40 (127223637): tumor necrosis factor receptor superfamily member 5 [K03160]
Cd40lg (127217837): tumor necrosis factor ligand superfamily member 5 [K03161]
Tshr (127230857): thyrotropin receptor [K04249]
Faslg (127223236): tumor necrosis factor ligand superfamily member 6 [K04389]
Fas (127233374): tumor necrosis factor receptor superfamily member 6 isoform X1 [K04390]
Tshb (127232740): thyrotropin subunit beta [K05251]
Cd80 (127227170): CD80 antigen [K05412]
Cd86 (127227127): T-lymphocyte activation antigen CD86 [K05413]
127224801: interferon alpha-9-like [K05414]
127224803: interferon alpha-12-like [K05414]
127224841: interferon alpha-12 [K05414]
127224844: interferon alpha-12 [K05414]
127224845: interferon alpha-13-like [K05414]
127224846: interferon alpha-12-like [K05414]
127224847: interferon alpha-12-like [K05414]
127224848: interferon alpha-12-like [K05414]
127224849: interferon alpha-12-like [K05414]
Il5 (127219782): interleukin-5 [K05428]
Il2 (127223186): interleukin 2 [K05429]
Il4 (127219302): interleukin-4 [K05430]
Il10 (127236357): interleukin 10 [K05443]
Cd28 (127226536): CD28 antigen [K06470]
Ctla4 (127226271): cytotoxic T-lymphocyte-associated protein 4 [K06538]
127224265: H-2 class I histocompatibility antigen, D-D alpha chain isoform X1 [K06751]
127224353: H-2 class I histocompatibility antigen, D-D alpha chain isoform X1 [K06751]
127224384: H-2 class I histocompatibility antigen, Q10 alpha chain isoform X1 [K06751]
127224388: LOW QUALITY PROTEIN: H-2 class I histocompatibility antigen, Q10 alpha chain-like [K06751]
127224389: patr class I histocompatibility antigen, B-2 alpha chain-like isoform X1 [K06751]
127224404: H-2 class I histocompatibility antigen, D-37 alpha chain [K06751]
127224408: popy Class I histocompatibility antigen, A-1 alpha chain [K06751]
127224412: class I histocompatibility antigen, Gogo-B*0101 alpha chain [K06751]
127224413: class I histocompatibility antigen, Gogo-A*0101 alpha chain [K06751]
127224416: H-2 class I histocompatibility antigen, Q10 alpha chain-like [K06751]
127224417: HLA class I histocompatibility antigen, alpha chain F-like [K06751]
127224419: patr class I histocompatibility antigen, A-126 alpha chain [K06751]
127224272: HLA class II histocompatibility antigen, DP beta 1 chain-like isoform X1 [K06752]
127224273: RLA class II histocompatibility antigen, DP alpha-1 chain [K06752]
127224274: HLA class II histocompatibility antigen, DO alpha chain [K06752]
127224276: class II histocompatibility antigen, M alpha chain [K06752]
127224277: class II histocompatibility antigen, M beta 1 chain [K06752]
127224283: HLA class II histocompatibility antigen, DO beta chain [K06752]
127224284: H-2 class II histocompatibility antigen, I-E beta chain isoform X1 [K06752]
127224285: H-2 class II histocompatibility antigen, A-D beta chain [K06752]
127224286: H-2 class II histocompatibility antigen, A-F alpha chain [K06752]
127224287: H-2 class II histocompatibility antigen, E-U alpha chain [K06752]
127224288: H-2 class II histocompatibility antigen, E-D beta chain-like [K06752]
127224291: H-2 class II histocompatibility antigen, E-S beta chain-like [K06752]
Prf1 (127223888): perforin-1 [K07818]
Cga (127224456): glycoprotein hormones alpha chain [K08522]
Tg (127235303): thyroglobulin [K10809]
